One subsystem of AGORA2 Roseburia faecis ERR2230155, a genome-scale metabolic model of Roseburia faecis ERR2230155, version 2.01: 26 reactions and 29 genes.

1. Acetyl Coenzyme A Synthetase, EC 6.2.1.1
   Acetate + ATP + CoA -> Acetyl-CoA + AMP + Diphosphate  (cytosol)

2. alcohol dehydrogenase (ethanol), EC 1.1.1.1, 1.1.1.71
   Ethanol + NAD+ <-> Acetaldehyde + H+ + NADH  (cytosol)
   Genes: ERR2230155.contigs.RAST.CDS.2894 or ERR2230155.contigs.RAST.CDS.2520

3. 6-phospho-beta-glucosidase, EC 3.2.1.86
   6-Phospho-beta-D-glucosyl-(1,4)-D-glucose + H2O -> D-Glucose 6-phosphate + D-glucose  (cytosol)

4. alpha-D-Glucose 6-phosphate ketol-isomerase, EC 5.3.1.9
   D-Glucose 6-phosphate <-> beta-D-glucose 6-phosphate  (cytosol)
   Genes: ERR2230155.contigs.RAST.CDS.2751

5. beta-D-Glucose 6-phosphate ketol-isomerase, EC 5.3.1.9
   beta-D-glucose 6-phosphate <-> D-Fructose 6-phosphate  (cytosol)
   Genes: ERR2230155.contigs.RAST.CDS.2751

6. Phosphofructokinase, EC 2.7.1.11
   ATP + D-Fructose 6-phosphate -> ADP + D-Fructose 1,6-bisphosphate + H+  (cytosol)
   Genes: ERR2230155.contigs.RAST.CDS.1484 or ERR2230155.contigs.RAST.CDS.469 or ERR2230155.contigs.RAST.CDS.937

7. Fructose-Bisphosphate Aldolase, EC 4.1.2.13
   D-Fructose 1,6-bisphosphate <-> Dihydroxyacetone phosphate + Glyceraldehyde 3-phosphate  (cytosol)
   Genes: ERR2230155.contigs.RAST.CDS.2612

8. Triose-Phosphate Isomerase, EC 5.3.1.1
   Dihydroxyacetone phosphate <-> Glyceraldehyde 3-phosphate  (cytosol)
   Genes: ERR2230155.contigs.RAST.CDS.2888

9. Glyceraldehyde-3-Phosphate Dehydrogenase, EC 1.2.1.12, 1.2.1.59
   Glyceraldehyde 3-phosphate + NAD+ + phosphate <-> 3-Phospho-D-glyceroyl phosphate + H+ + NADH  (cytosol)
   Genes: ERR2230155.contigs.RAST.CDS.2890

10. Acylphosphatase, EC 3.6.1.7
   3-Phospho-D-glyceroyl phosphate + H2O -> 3-Phospho-D-glycerate + H+ + phosphate  (cytosol)
   Genes: ERR2230155.contigs.RAST.CDS.284

11. Phosphoglycerate Kinase, EC 2.7.2.3
   3-Phospho-D-glycerate + ATP <-> 3-Phospho-D-glyceroyl phosphate + ADP  (cytosol)
   Genes: ERR2230155.contigs.RAST.CDS.2889

12. Phosphoglycerate Mutase, EC 5.4.2.1, 5.4.2.11, 5.4.2.12
   D-Glycerate 2-phosphate <-> 3-Phospho-D-glycerate  (cytosol)
   Genes: ERR2230155.contigs.RAST.CDS.2886

13. Fructose-Bisphosphatase, EC 3.1.3.11
   D-Fructose 1,6-bisphosphate + H2O -> D-Fructose 6-phosphate + phosphate  (cytosol)
   Genes: ERR2230155.contigs.RAST.CDS.1501

14. Glucose-6-Phosphate Isomerase, EC 5.3.1.9
   D-Glucose 6-phosphate <-> D-Fructose 6-phosphate  (cytosol)
   Genes: ERR2230155.contigs.RAST.CDS.2751

15. phosphoglucomutase, EC 5.4.2.2
   beta D-Glucose 1-phosphate <-> beta-D-glucose 6-phosphate  (cytosol)
   Genes: ERR2230155.contigs.RAST.CDS.1544

16. Phosphoglucomutase, EC 5.4.2.2, 5.4.2.5, 5.4.2.8
   D-Glucose 1-phosphate <-> D-Glucose 6-phosphate  (cytosol)
   Genes: ERR2230155.contigs.RAST.CDS.2563

17. aldose 1-epimerase (glucose), reversible, EC 5.1.3.3
   beta D-glucose <-> D-glucose  (cytosol)
   Genes: ERR2230155.contigs.RAST.CDS.2683

18. Hexokinase (D-Glucose:ATP), EC 2.7.1.1, 2.7.1.2
   ATP + D-glucose -> ADP + D-Glucose 6-phosphate + H+  (cytosol)
   Genes: ERR2230155.contigs.RAST.CDS.2667 or ERR2230155.contigs.RAST.CDS.2381

19. Enolase, EC 4.2.1.11
   D-Glycerate 2-phosphate <-> H2O + Phosphoenolpyruvate  (cytosol)
   Genes: ERR2230155.contigs.RAST.CDS.2459 or ERR2230155.contigs.RAST.CDS.2882

20. Pyruvate Kinase, EC 2.7.1.40
   ADP + H+ + Phosphoenolpyruvate -> ATP + Pyruvate  (cytosol)
   Genes: ERR2230155.contigs.RAST.CDS.2672

21. L-Lactate Dehydrogenase, EC 1.1.1.27
   L-lactate + NAD+ <-> H+ + NADH + Pyruvate  (cytosol)
   Genes: ERR2230155.contigs.RAST.CDS.2536 or ERR2230155.contigs.RAST.CDS.2149

22. Pyruvate,phosphate dikinase., EC 2.7.9.1
   ATP + phosphate + Pyruvate -> AMP + H+ + Phosphoenolpyruvate + Diphosphate  (cytosol)
   Genes: ERR2230155.contigs.RAST.CDS.1574

23. fructose-1-phosphate kinase, EC 2.7.1.56
   ATP + D-Fructose 1-phosphate -> ADP + D-Fructose 1,6-bisphosphate + H+  (cytosol)
   Genes: ERR2230155.contigs.RAST.CDS.529 and unknown gene

24. glucose-1-phosphate adenylyltransferase, EC 2.7.7.27
   ATP + D-Glucose 1-phosphate + H+ -> ADP alpha-D-glucoside(2-) + Diphosphate  (cytosol)
   Genes: ERR2230155.contigs.RAST.CDS.3304 and (ERR2230155.contigs.RAST.CDS.1632 or ERR2230155.contigs.RAST.CDS.3305 or ERR2230155.contigs.RAST.CDS.1633)

25. ATPD-glucose 6-phosphotransferase, EC 2.7.1.1
   ATP + beta D-glucose -> ADP + beta-D-glucose 6-phosphate + H+  (cytosol)
   Genes: ERR2230155.contigs.RAST.CDS.2667 or ERR2230155.contigs.RAST.CDS.2381

26. Phosphofructokinase, EC 2.7.1.11
   ATP + D-Tagatose 6-phosphate -> ADP + H+ + D-Tagatose 1,6-biphosphate  (cytosol)
   Genes: (unknown gene and ERR2230155.contigs.RAST.CDS.529) or (ERR2230155.contigs.RAST.CDS.469 or ERR2230155.contigs.RAST.CDS.937 or ERR2230155.contigs.RAST.CDS.1484)

Subsystem: Glycolysis/gluconeogenesis